Phenylalanine metabolism - Purpureocillium lilacinum
KEGG pathway plj00360
Organism: Purpureocillium lilacinum (Eukaryotes > Fungi > Ascomycetes > Sordariomycetes)
Projected from a reference pathway through KEGG orthologs, so not all of it need apply to this organism.
Class: Metabolism > Amino acid metabolism

[Reactions]
  (3S)-3-Hydroxyadipyl-CoA => 3-Oxoadipyl-CoA. (3S)-3-Hydroxyadipyl-CoA + NAD+ <=> 3-Oxoadipyl-CoA + NADH + H+ (R06941, EC 1.1.1.157). Catalysed by 3-hydroxybutyryl-CoA dehydrogenase: PLICBS_009425 (28890087).
  Phenylacetic acid => 2-Hydroxyphenylacetate. Phenylacetic acid + [Reduced NADPH---hemoprotein reductase] + Oxygen <=> 2-Hydroxyphenylacetate + [Oxidized NADPH---hemoprotein reductase] + H2O (R05487, EC 1.14.14.54). Catalysed by phenylacetate 2-hydroxylase: PLICBS_000012 (28892470), PLICBS_006516 (28893318).
  Phenylpyruvate <=> L-Phenylalanine. L-Phenylalanine + 2-Oxoglutarate <=> Phenylpyruvate + L-Glutamate (R00694, EC 2.6.1.1, 2.6.1.5, 2.6.1.57, 2.6.1.9). Catalysed by histidinol-phosphate aminotransferase: PLICBS_000997 (28882987); aromatic amino acid aminotransferase I / 2-aminoadipate transaminase: PLICBS_006998 (28885438); aspartate aminotransferase, cytoplasmic: PLICBS_000849 (28883154); aspartate aminotransferase, mitochondrial: PLICBS_009225 (28888796).
  Phenylpyruvate => 2-Hydroxyphenylacetate. Phenylpyruvate + Oxygen <=> 2-Hydroxyphenylacetate + CO2 (R01372, EC 1.13.11.27). Catalysed by 4-hydroxyphenylpyruvate dioxygenase: PLICBS_008538 (28888977).
  2-Phenylacetamide => Phenylacetic acid. 2-Phenylacetamide + H2O <=> Phenylacetic acid + Ammonia (R02540, EC 3.5.1.4). Catalysed by amidase: PLICBS_005350 (28884075), PLICBS_006338 (28885168), PLICBS_007880 (28886409), PLICBS_002121 (28886800), PLICBS_002194 (28886875), PLICBS_008052 (28889512), PLICBS_008861 (28889712), PLICBS_005159 (28890480), PLICBS_004065 (28891775), PLICBS_003962 (28891875), PLICBS_000014 (28892467), PLICBS_006667 (28892697), PLICBS_009044 (28892881), PLICBS_000005 (90642448), PLICBS_008878 (90643376).
  L-Phenylalanine => trans-Cinnamate. L-Phenylalanine <=> trans-Cinnamate + Ammonia (R00697, EC 4.3.1.24). Catalysed by phenylalanine ammonia-lyase: PLICBS_007659 (28886167), PLICBS_002002 (28886669).
  L-Phenylalanine => 2-Phenylacetamide. L-Phenylalanine + Oxygen <=> 2-Phenylacetamide + CO2 (R00698, EC 1.11.1.21). Catalysed by catalase-peroxidase: PLICBS_003714 (28888532).
  L-Phenylalanine => Phenethylamine. L-Phenylalanine <=> Phenethylamine + CO2 (R00699, EC 4.1.1.28). Catalysed by aromatic-L-amino-acid/L-tryptophan decarboxylase: PLICBS_001107 (28882866).
  Phenethylamine <=> Phenylacetaldehyde. Phenethylamine + Oxygen + H2O <=> Phenylacetaldehyde + Ammonia + Hydrogen peroxide (R02613, EC 1.4.3.21, 1.4.3.4). Catalysed by monoamine oxidase: PLICBS_004305 (28892019), PLICBS_009840 (28893394); primary-amine oxidase: PLICBS_001779 (28882170), PLICBS_002220 (28886901), PLICBS_003422 (28888217), PLICBS_008805 (28889771).
